Organism: Flavonifractor plautii YL31, genome GCF_001688625.2 (Clostridia); 6 of 9 orthologous groups of one pathway present.

- NadB, Aspartate oxidase (COG0029; EC 1.4.3.16): A4U99_RS06605 (WP_065534416.1, 540 aa)
- NadC, Nicotinate-nucleotide pyrophosphorylase (COG0157; EC 2.4.2.19): A4U99_RS15950 (WP_065535412.1, 267 aa)
- PncB, Nicotinate phosphoribosyltransferase (COG1488; EC 6.3.4.21): A4U99_RS02405 (WP_065535719.1, 477 aa)
- NadD, Nicotinate mononucleotide adenylyltransferase (COG1057; EC 2.7.7.18): A4U99_RS13055 (WP_065535096.1, 402 aa)
- NadE, NAD+ synthase (COG0171; EC 6.3.1.5): A4U99_RS02035 (WP_044941107.1, 638 aa)
- PncC, Nicotinamide mononucleotide deamidase (COG1546; EC 3.5.1.42): A4U99_RS18115 (WP_065535637.1, 418 aa)
Not found in this genome: NadA (COG0379), NadR (COG1056), NadR3 (COG3172)

Pathway or system: NAD biosynthesis.
